AMP biosynthesis via salvage pathway in Staphylothermus marinus F1

Class: Purine metabolism. Proteins placed by automatic annotation (unreviewed entries).

Sub-pathway: AMP from ADP
Step 1 of 1: adenylate kinase (EC 2.7.4.3). Genes: adk (Smar_0398, A3DLK0)
  AMP + ATP = 2 ADP [RHEA:12973]
